A KEGG organism pathway
Organism: Ailuropoda melanoleuca (giant panda) (Eukaryotes > Animals > Mammals > Carnivora)
Genes are placed on KEGG's reference pathway by orthology. The organism may not use every step.

Reaction sequence 1
(1) Acetyl-CoA + Oxaloacetate <=> Citrate. Citrate + CoA <=> Acetyl-CoA + H2O + Oxaloacetate (R00351, EC 2.3.3.1). Catalysed by citrate synthase: CS (100463800).
(2) Citrate <=> Isocitrate. Citrate <=> cis-Aconitate + H2O (R01325, EC 4.2.1.3). Catalysed by aconitate hydratase: ACO1 (100469198), ACO2 (100479955). Then: Isocitrate <=> cis-Aconitate + H2O (R01900, EC 4.2.1.3). Catalysed by aconitate hydratase: ACO1, ACO2. Alternatively: Citrate <=> Isocitrate (R01324, EC 4.2.1.3). Catalysed by aconitate hydratase: ACO1, ACO2.
(3) Isocitrate => 2-Oxoglutarate. Isocitrate + NADP+ <=> Oxalosuccinate + NADPH + H+ (R01899, EC 1.1.1.42). Catalysed by isocitrate dehydrogenase: IDH1 (100480163), IDH2 (100478074). Then: Oxalosuccinate <=> 2-Oxoglutarate + CO2 (R00268, EC 1.1.1.42). Catalysed by isocitrate dehydrogenase: IDH1, IDH2. Alternatively: Isocitrate + NADP+ <=> 2-Oxoglutarate + CO2 + NADPH + H+ (R00267, EC 1.1.1.42). Catalysed by isocitrate dehydrogenase: IDH1, IDH2. Alternatively: Isocitrate + NAD+ <=> 2-Oxoglutarate + CO2 + NADH + H+ (R00709, EC 1.1.1.41). Catalysed by isocitrate dehydrogenase (NAD+): IDH3B (100466084), IDH3A (100482520), IDH3G (100483295).
(4) 2-Oxoglutarate + Enzyme N6-(lipoyl)lysine => [Dihydrolipoyllysine-residue succinyltransferase] S-succinyldihydrolipoyllysine. 2-Oxoglutarate + Thiamin diphosphate <=> 3-Carboxy-1-hydroxypropyl-ThPP + CO2 (R00621, EC 1.2.4.2). Catalysed by 2-oxoglutarate dehydrogenase E1 component: OGDHL (100473974), OGDH (100476740). Then: 3-Carboxy-1-hydroxypropyl-ThPP + Enzyme N6-(lipoyl)lysine <=> [Dihydrolipoyllysine-residue succinyltransferase] S-succinyldihydrolipoyllysine + Thiamin diphosphate (R03316, EC 1.2.4.2). Catalysed by 2-oxoglutarate dehydrogenase E1 component: OGDHL, OGDH. Alternatively: 2-Oxoglutarate + Enzyme N6-(lipoyl)lysine <=> [Dihydrolipoyllysine-residue succinyltransferase] S-succinyldihydrolipoyllysine + CO2 (R01700, EC 1.2.4.2). Catalysed by 2-oxoglutarate dehydrogenase E1 component: OGDHL, OGDH.
(5) [Dihydrolipoyllysine-residue succinyltransferase] S-succinyldihydrolipoyllysine <=> Succinyl-CoA + Enzyme N6-(dihydrolipoyl)lysine. Succinyl-CoA + Enzyme N6-(dihydrolipoyl)lysine <=> CoA + [Dihydrolipoyllysine-residue succinyltransferase] S-succinyldihydrolipoyllysine (R02570, EC 2.3.1.61). Catalysed by 2-oxoglutarate dehydrogenase E2 component (dihydrolipoamide succinyltransferase): DLST (100473604).
(6) Enzyme N6-(dihydrolipoyl)lysine <=> Enzyme N6-(lipoyl)lysine. Enzyme N6-(dihydrolipoyl)lysine + NAD+ <=> Enzyme N6-(lipoyl)lysine + NADH + H+ (R07618, EC 1.8.1.4). Catalysed by dihydrolipoyl dehydrogenase: DLD (100472325).
(7) Succinyl-CoA <=> Succinate. GTP + Succinate + CoA <=> GDP + Orthophosphate + Succinyl-CoA (R00432, EC 6.2.1.4). Catalysed by succinyl-CoA synthetase alpha subunit: SUCLG1 (100480186); succinyl-CoA synthetase beta subunit: SUCLA2 (100476307), SUCLG2 (100465708). Alternatively: ITP + Succinate + CoA <=> IDP + Orthophosphate + Succinyl-CoA (R00727, EC 6.2.1.4). Catalysed by succinyl-CoA synthetase alpha subunit: SUCLG1; succinyl-CoA synthetase beta subunit: SUCLA2, SUCLG2.
(8) Succinate <=> Fumarate. Quinone + Succinate <=> Hydroquinone + Fumarate (R02164, EC 1.3.5.1). Catalysed by succinate dehydrogenase (ubiquinone) flavoprotein subunit: SDHA (100483034); succinate dehydrogenase (ubiquinone) iron-sulfur subunit: SDHB (100473290); succinate dehydrogenase (ubiquinone) cytochrome b560 subunit: SDHC (100480530); succinate dehydrogenase (ubiquinone) membrane anchor subunit: 100478162.
(9) Fumarate <=> (S)-Malate. (S)-Malate <=> Fumarate + H2O (R01082, EC 4.2.1.2). Catalysed by fumarate hydratase, class II: FH (100476133).
(10) (S)-Malate <=> Oxaloacetate. (S)-Malate + NAD+ <=> Oxaloacetate + NADH + H+ (R00342, EC 1.1.1.37). Catalysed by malate dehydrogenase: MDH1 (100482261); malate dehydrogenase: MDH2 (100464508).

Reaction sequence 2
(1) Pyruvate + Thiamin diphosphate => 2-(alpha-Hydroxyethyl)thiamine diphosphate. Pyruvate + Thiamin diphosphate <=> 2-(alpha-Hydroxyethyl)thiamine diphosphate + CO2 (R00014, EC 1.2.4.1). Catalysed by pyruvate dehydrogenase E1 component subunit alpha: PDHA1 (100471829), PDHA2 (100467550); pyruvate dehydrogenase E1 component subunit beta: PDHB (100482813).
(2) 2-(alpha-Hydroxyethyl)thiamine diphosphate + Enzyme N6-(lipoyl)lysine <=> [Dihydrolipoyllysine-residue acetyltransferase] S-acetyldihydrolipoyllysine + Thiamin diphosphate (R03270, EC 1.2.4.1). Catalysed by pyruvate dehydrogenase E1 component subunit alpha: PDHA1, PDHA2; pyruvate dehydrogenase E1 component subunit beta: PDHB.
(3) [Dihydrolipoyllysine-residue acetyltransferase] S-acetyldihydrolipoyllysine <=> Acetyl-CoA + Enzyme N6-(dihydrolipoyl)lysine. Acetyl-CoA + Enzyme N6-(dihydrolipoyl)lysine <=> CoA + [Dihydrolipoyllysine-residue acetyltransferase] S-acetyldihydrolipoyllysine (R02569, EC 2.3.1.12). Catalysed by pyruvate dehydrogenase E2 component (dihydrolipoyllysine-residue acetyltransferase): DLAT (100479347).
Alternative to steps 1-3: Pyruvate => Acetyl-CoA. Pyruvate + CoA + NAD+ <=> Acetyl-CoA + CO2 + NADH + H+ (R00209, EC 1.2.1.104). Catalysed by pyruvate dehydrogenase E1 component subunit alpha: PDHA1, PDHA2; pyruvate dehydrogenase E1 component subunit beta: PDHB; dihydrolipoyl dehydrogenase: DLD; pyruvate dehydrogenase E2 component (dihydrolipoyllysine-residue acetyltransferase): DLAT.
(4) Enzyme N6-(dihydrolipoyl)lysine <=> Enzyme N6-(lipoyl)lysine. Reaction R07618 (DLD), as in step 6 of reaction sequence 1.

Further reactions
Acetyl-CoA + Oxaloacetate <=> Citrate. ATP + Citrate + CoA <=> ADP + Orthophosphate + Acetyl-CoA + Oxaloacetate (R00352, EC 2.3.3.8). Catalysed by ATP citrate (pro-S)-lyase: ACLY (100467494).
Oxaloacetate => Phosphoenolpyruvate. GTP + Oxaloacetate <=> GDP + Phosphoenolpyruvate + CO2 (R00431, EC 4.1.1.32). Catalysed by phosphoenolpyruvate carboxykinase (GTP): PCK1 (100470754), PCK2 (100467669).
Oxaloacetate => Phosphoenolpyruvate. ITP + Oxaloacetate <=> IDP + Phosphoenolpyruvate + CO2 (R00726, EC 4.1.1.32). Catalysed by phosphoenolpyruvate carboxykinase (GTP): PCK1, PCK2.
Pyruvate => Oxaloacetate. ATP + Pyruvate + HCO3- <=> ADP + Orthophosphate + Oxaloacetate (R00344, EC 6.4.1.1). Catalysed by pyruvate carboxylase: PC (100480021).

Other genes on the map
PDHX (100475970): pyruvate dehydrogenase complex, component X [K13997]

Name of this pathway: Citrate cycle (TCA cycle) - Ailuropoda melanoleuca (giant panda)
KEGG pathway aml00020
Class: Metabolism > Carbohydrate metabolism

Modules complete in this genome
Citrate cycle, first carbon oxidation, oxaloacetate => 2-oxoglutarate (M00010)
Citrate cycle, second carbon oxidation, 2-oxoglutarate => oxaloacetate (M00011)
Gluconeogenesis, oxaloacetate => fructose-6P (M00003)
Citrate cycle (TCA cycle, Krebs cycle) (M00009)
Pyruvate oxidation, pyruvate => acetyl-CoA (M00307)
